Lactose degradation in Streptococcus infantis ATCC 700779

Class: Carbohydrate metabolism. Proteins placed by automatic annotation (unreviewed entries).

Sub-pathway: D-galactose 6-phosphate and beta-D-glucose from lactose 6-phosphate
Step 1 of 1: 6-phospho-beta-galactosidase (EC 3.2.1.85). Genes: lacG (HMPREF9423_0910, E8K097)
  a 6-phospho-beta-D-galactoside + H2O = D-galactose 6-phosphate + an alcohol [RHEA:24568]
